Glycerolipid metabolism - Kwoniella dendrophila
KEGG pathway kep00561
Organism: Kwoniella dendrophila (Eukaryotes > Fungi > Basidiomycetes > Tremellomycetes)
The steps and any description are KEGG's general ones. This genome's genes are matched to them by orthology.
Class: Metabolism > Lipid metabolism

Acylglycerol degradation (module M00098, complete in this genome):
(1) Triacylglycerol => 1,2-Diacyl-sn-glycerol. Triacylglycerol + H2O <=> 1,2-Diacyl-sn-glycerol + Fatty acid (R02250, EC 3.1.1.3). Catalysed by triacylglycerol lipase: L201_002596 (91093268), L201_007874 (91098542); lipase ATG15: L201_002696 (91093368).
(2) 1,2-Diacyl-sn-glycerol => 1-Acylglycerol. 1,2-Diacyl-sn-glycerol + H2O <=> 1-Acylglycerol + Fatty acid (R02687, EC 3.1.1.3). Catalysed by triacylglycerol lipase: L201_002596, L201_007874; lipase ATG15: L201_002696.
(3) 1-Acylglycerol => Glycerol. 1-Acylglycerol + H2O <=> Glycerol + Fatty acid (R01351, EC 3.1.1.23). Catalysed by acylglycerol lipase: L201_004202 (91094872), L201_004924 (91095594).

Triacylglycerol biosynthesis (module M00089, partly present):
(1) sn-Glycerol 3-phosphate => 1-Acyl-sn-glycerol 3-phosphate. sn-Glycerol 3-phosphate + Acyl-CoA <=> 1-Acyl-sn-glycerol 3-phosphate + CoA (R00851, EC 2.3.1.15). Catalysed by glycerol-3-phosphate O-acyltransferase / dihydroxyacetone phosphate acyltransferase: L201_001192 (91091864), L201_006763 (91097432).
(2) 1-Acyl-sn-glycerol 3-phosphate => Phosphatidate. Phosphatidate + CoA <=> 1-Acyl-sn-glycerol 3-phosphate + Acyl-CoA (R02241, EC 2.3.1.51). Catalysed by lysophosphatidate acyltransferase: L201_000563 (91091235); lysophospholipid acyltransferase: L201_004158 (91094828).
(3) Phosphatidate => 1,2-Diacyl-sn-glycerol. Phosphatidate + H2O <=> 1,2-Diacyl-sn-glycerol + Orthophosphate (R02239, EC 3.1.3.4). Catalysed by phosphatidate phosphatase LPIN: L201_007384 (91098053); diacylglycerol diphosphate phosphatase / phosphatidate phosphatase: L201_006401 (91097070), L201_007127 (91097796).
(4) 1,2-Diacyl-sn-glycerol => Triacylglycerol. Reaction R02251. No gene is listed for this step.

Further reactions:
* Glycerol => sn-Glycerol 3-phosphate. ATP + Glycerol <=> ADP + sn-Glycerol 3-phosphate (R00847, EC 2.7.1.30). Catalysed by glycerol kinase: L201_003475 (91094145).
* 1-Acylglycerol => 1,2-Diacyl-sn-glycerol. Acyl-CoA + 1-Acylglycerol <=> CoA + 1,2-Diacyl-sn-glycerol (R03755, EC 2.3.1.22). Catalysed by 2-acylglycerol O-acyltransferase 2: L201_006014 (91096684).
* 1,2-Diacyl-sn-glycerol => Triacylglycerol. Phospholipid + 1,2-Diacyl-sn-glycerol <=> Lysophospholipid + Triacylglycerol (R05333, EC 2.3.1.158). Catalysed by phospholipid:diacylglycerol acyltransferase: L201_004030 (91094700).
* 1-Acylglycerol => 1,2-Diacyl-sn-glycerol. 2,3-Dehydroacyl-CoA + 1-Acylglycerol <=> CoA + 1,2-Diacyl-sn-glycerol (R03756, EC 2.3.1.22). Catalysed by 2-acylglycerol O-acyltransferase 2: L201_006014.
* Glycerone => Glycerone phosphate. ATP + Glycerone <=> ADP + Glycerone phosphate (R01011, EC 2.7.1.29). Catalysed by triose/dihydroxyacetone kinase / FAD-AMP lyase (cyclizing): L201_000968 (91091640), L201_007302 (91097971).
* D-Glyceraldehyde <=> D-Glycerate. D-Glyceraldehyde + NAD+ + H2O <=> D-Glycerate + NADH + H+ (R01752, EC 1.2.1.3). Catalysed by aldehyde dehydrogenase (NAD+): L201_003827 (91094497), L201_006349 (91097018), L201_007487 (91098155); aldehyde dehydrogenase family 7 member A1: L201_007076 (91097745).
* D-Glycerate => 3-Phospho-D-glycerate. ATP + D-Glycerate <=> ADP + 3-Phospho-D-glycerate (R01514, EC 2.7.1.31). Catalysed by D-glycerate 3-kinase: L201_001456 (91092128).
* Glycerol <=> Glycerone. Glycerol + NADP+ <=> Glycerone + NADPH + H+ (R01039, EC 1.1.1.156). Catalysed by glycerol 2-dehydrogenase (NADP+): L201_002330 (91093002), L201_003399 (91094069).
* Glycerol <=> D-Glyceraldehyde. Glycerol + NADP+ <=> D-Glyceraldehyde + NADPH + H+ (R01041, EC 1.1.1.2). Catalysed by alcohol dehydrogenase (NADP+): L201_001845 (91092517), L201_002910 (91093581), L201_003566 (91094236), L201_007543 (91098211).

Modules complete in this genome:
* Acylglycerol degradation (M00098)
